Fatty acid oxidation in Anaerococcus vaginalis ATCC 51170
Subsystem of AGORA2 Anaerococcus vaginalis ATCC 51170, a genome-scale metabolic model of Anaerococcus vaginalis ATCC 51170, version 2.01. It holds 7 reactions and 1 gene.

- Acetyl-CoA + Butanoyl-CoA <=> 3-Oxohexanoyl-CoA + Coenzyme A in the cytosol. acetyl-CoA C-acyltransferase (butanoyl-CoA) (r) (EC 2.3.1.16), encoded by g.2788.peg.480 or g.2788.peg.480.
- Acetyl-CoA + Hexanoyl-CoA (n-C6:0CoA) <=> 3-Oxooctanoyl-CoA + Coenzyme A in the cytosol. acetyl-CoA C-acyltransferase (hexanoyl-CoA) (r) (EC 2.3.1.16), encoded by g.2788.peg.480.
- Acetyl-CoA + Octanoyl-CoA (n-C8:0CoA) <=> 3-Oxodecanoyl-CoA + Coenzyme A in the cytosol. acetyl-CoA C-acyltransferase (octanoyl-CoA) (r) (EC 2.3.1.16), encoded by g.2788.peg.480.
- Acetyl-CoA + Decanoyl-CoA (n-C10:0CoA) <=> 3-Oxododecanoyl-CoA + Coenzyme A in the cytosol. acetyl-CoA C-acyltransferase (decanoyl-CoA) (r) (EC 2.3.1.16), encoded by g.2788.peg.480.
- Acetyl-CoA + Dodecanoyl-CoA (n-C12:0CoA) <=> 3-Oxotetradecanoyl-CoA + Coenzyme A in the cytosol. acetyl-CoA C-acyltransferase (dodecanoyl-CoA) (r) (EC 2.3.1.16), encoded by g.2788.peg.480.
- Acetyl-CoA + Tetradecanoyl-CoA (n-C14:0CoA) <=> 3-oxopalmitoyl-CoA(4-) + Coenzyme A in the cytosol. acetyl-CoA C-acyltransferase (tetradecanoyl-CoA) (r) (EC 2.3.1.16), encoded by g.2788.peg.480.
- acyl carrier protein + Malonyl-CoA <=> Coenzyme A + Malonyl-[acyl-carrier protein] in the cytosol. Malonyl Coenzyme A-Acp Transacylase (EC 2.3.1.85), no gene assigned.